Cobalamin transport and metabolism - Alistipes indistinctus
KEGG pathway ait04980
Organism: Alistipes indistinctus (Prokaryotes > Bacteria > Bacteroidota > Alistipes)
Derived from the reference map by orthology, which does not show that the pathway is active here.
Class: Organismal Systems > Digestive system

## Interactions and regulation (reference wiring, genes placed by orthology)
AI2BBH_20410 [MMAB] activates Cob(II)alamin by binding.
Cobamide coenzyme activates AI2BBH_10130 [MUT]/AI2BBH_10140 [MUT].
Cobamide coenzyme binds AI2BBH_03680 [MMAA].
AI2BBH_03680 [MMAA] binds AI2BBH_10130 [MUT]/AI2BBH_10140 [MUT].

## Genes
AI2BBH_20410: cobalamin adenosyltransferase [K00798; EC 2.5.1.17]
AI2BBH_03680: ATPase/protein kinase [K07588; EC 3.6.5.-]
AI2BBH_10130: methylmalonyl-CoA mutase [K01847; EC 5.4.99.2]
AI2BBH_10140: methylmalonyl-CoA mutase small subunit [K01847; EC 5.4.99.2]
metH (AI2BBH_14400): methionine synthase [K00548; EC 2.1.1.13]
